1-deoxy-D-xylulose 5-phosphate biosynthesis in Streptomyces mangrovisoli

Class: Metabolic intermediate biosynthesis. Proteins placed by automatic annotation (unreviewed entries).

Sub-pathway: 1-deoxy-D-xylulose 5-phosphate from D-glyceraldehyde 3-phosphate and pyruvate
Step 1 of 1: 1-deoxy-D-xylulose-5-phosphate synthase (EC 2.2.1.7). Genes: dxs (WN71_021745, A0A1J4NX16)
  D-glyceraldehyde 3-phosphate + pyruvate + H(+) = 1-deoxy-D-xylulose 5-phosphate + CO2 [RHEA:12605]
